Clusters of the STRING functional association network
Organism: Glycine max

Mixed, incl. Early nodulin-like protein domain, and Inositol oxygenase: A0A0R0EZE8, A0A0R0IJQ5, LOC100788637, I1JUR2_SOYBN, I1K615_SOYBN, I1LEL1_SOYBN, I1LXX4_SOYBN, I1N5I8_SOYBN, I1NFV5_SOYBN, K7M917_SOYBN, K7MPE7_SOYBN, K7MWR3_SOYBN
Mixed, incl. Early nodulin-like protein domain, and Exine: A0A0R0EZE8, I1JUR2_SOYBN, I1LEL1_SOYBN, K7M917_SOYBN, K7MPE7_SOYBN, K7MWR3_SOYBN
Mixed, incl. Scramblase, and Anaphase-promoting complex subunit 15: A0A0R0GP25, A0A0R0KE25, C6SW13_SOYBN, I1JKS9_SOYBN, I1JXB4_SOYBN, I1KCB7_SOYBN, I1L749_SOYBN, I1LP93_SOYBN, I1N351_SOYBN, K7L2M0_SOYBN, K7L566_SOYBN, K7LGI9_SOYBN, K7LNT0_SOYBN, K7LTY5_SOYBN, K7M2X6_SOYBN, K7ME27_SOYBN, K7N4R4_SOYBN
Mixed, incl. Anaphase-promoting complex subunit 15, and Dienelactone hydrolase: A0A0R0GP25, A0A0R0KE25, I1JKS9_SOYBN, I1JXB4_SOYBN, I1KCB7_SOYBN, K7L2M0_SOYBN, K7L566_SOYBN, K7LTY5_SOYBN, K7M2X6_SOYBN, K7ME27_SOYBN
CS/DS degradation, and Glycosyl hydrolases family 18: A0A0R0GP25, A0A0R0KE25, I1JKS9_SOYBN, K7L566_SOYBN, K7ME27_SOYBN
Mixed, incl. Ferrous iron transport protein B, and Endoplasmic reticulum vesicle transporter: A0A0R0GC68, A0A0R0HTV9, LOC100791148, A0A0R0JDZ4, LOC100818096, LOC100797114, I1JVH7_SOYBN, I1K513_SOYBN, I1KNQ6_SOYBN, I1KNW3_SOYBN, I1KR41_SOYBN, I1LJW0_SOYBN, I1LQJ5_SOYBN, I1LXL0_SOYBN, I1MAS2_SOYBN, I1MQU3_SOYBN, K7K4X1_SOYBN, K7KPQ8_SOYBN, K7LE02_SOYBN, K7LID6_SOYBN, K7LT92_SOYBN
Mixed, incl. Scramblase, and Etioplast: C6SW13_SOYBN, I1L749_SOYBN, I1LP93_SOYBN, I1N351_SOYBN, K7LGI9_SOYBN, K7LNT0_SOYBN
Mixed, incl. Chitinase class I, and Hydroxyisourate hydrolase activity: LOC100796938, A0A0R0HQE5, A0A0R0HU31, A0A0R0HUU0, A0A0R0IXS2, A0A0R0J3R1, A0A0R0JYL3, A0A0R0K362, HIUHase, A0A0R0L2G5, A0A0R0L459, A0A0R0LK16, LOC106794108, C6SWC0_SOYBN, C6TAX4_SOYBN, OLPa, C6TNB0_SOYBN, I1J8E1_SOYBN, RLK3, I1K6M2_SOYBN, I1K6M9_SOYBN, I1KKG3_SOYBN, I1KL59_SOYBN, I1KQX6_SOYBN, I1KYK7_SOYBN, I1KYK8_SOYBN, I1L0V9_SOYBN, I1LHF1_SOYBN, I1LU93_SOYBN, I1LV51_SOYBN, I1M1I0_SOYBN, I1MBS8_SOYBN, I1MGH1_SOYBN, I1MMY2_SOYBN, I1MRZ2_SOYBN, I1MVY3_SOYBN, I1N4Z6_SOYBN, I1N6E8_SOYBN, I1NIG5_SOYBN, K7K7W5_SOYBN, K7L742_SOYBN, K7LC52_SOYBN, K7LE00_SOYBN, K7LJA7_SOYBN, K7LXP5_SOYBN, K7M2K4_SOYBN, K7M2U4_SOYBN, K7MLZ6_SOYBN, K7N521_SOYBN, CYP81E11, DHPS1, NAC1, GSTU9, Chia1
Mixed, incl. Chitinase class I, and Thaumatin, conserved site: LOC100796938, A0A0R0HQE5, A0A0R0HUU0, A0A0R0JYL3, A0A0R0K362, A0A0R0LK16, C6SWC0_SOYBN, C6TAX4_SOYBN, OLPa, C6TNB0_SOYBN, RLK3, I1K6M2_SOYBN, I1K6M9_SOYBN, I1LHF1_SOYBN, I1LU93_SOYBN, I1LV51_SOYBN, I1M1I0_SOYBN, I1MGH1_SOYBN, I1MRZ2_SOYBN, I1MVY3_SOYBN, I1N4Z6_SOYBN, I1NIG5_SOYBN, K7K7W5_SOYBN, K7L742_SOYBN, K7LC52_SOYBN, K7LE00_SOYBN, K7LJA7_SOYBN, K7M2K4_SOYBN, K7M2U4_SOYBN, K7MLZ6_SOYBN, DHPS1, NAC1
Mostly uncharacterized, incl. Transcription factor, TCP, and DapA-like: LOC100796938, A0A0R0HUU0, A0A0R0JYL3, A0A0R0K362, C6TAX4_SOYBN, RLK3, I1K6M2_SOYBN, I1K6M9_SOYBN, I1LHF1_SOYBN, I1LU93_SOYBN, I1LV51_SOYBN, I1M1I0_SOYBN, I1MRZ2_SOYBN, I1MVY3_SOYBN, I1NIG5_SOYBN, K7K7W5_SOYBN, K7L742_SOYBN, K7LE00_SOYBN, K7M2K4_SOYBN, K7M2U4_SOYBN, K7MLZ6_SOYBN, DHPS1, NAC1
Mixed, incl. Thaumatin, conserved site, and ABC transporters: A0A0R0HUU0, A0A0R0JYL3, A0A0R0K362, C6TAX4_SOYBN, RLK3, I1K6M2_SOYBN, I1K6M9_SOYBN, I1LHF1_SOYBN, I1LU93_SOYBN, I1MRZ2_SOYBN, I1MVY3_SOYBN, I1NIG5_SOYBN, K7L742_SOYBN, K7LE00_SOYBN, K7M2U4_SOYBN, K7MLZ6_SOYBN
Mixed, incl. Thaumatin, conserved site, and Regulation of meristem structural organization: A0A0R0K362, RLK3, I1K6M2_SOYBN, I1K6M9_SOYBN, I1LHF1_SOYBN, I1LU93_SOYBN, I1MRZ2_SOYBN, I1MVY3_SOYBN, K7M2U4_SOYBN, K7MLZ6_SOYBN
Thaumatin, conserved site, and Transcription factor GRAS: I1K6M9_SOYBN, I1LHF1_SOYBN, I1LU93_SOYBN, I1MVY3_SOYBN, K7MLZ6_SOYBN
Mixed, incl. Ferrous iron transport protein B, and MnmG, N-terminal domain: A0A0R0GC68, A0A0R0HTV9, LOC100818096, I1JVH7_SOYBN, I1K513_SOYBN, I1KNQ6_SOYBN, I1KNW3_SOYBN, I1KR41_SOYBN, I1LJW0_SOYBN, I1MAS2_SOYBN, I1MQU3_SOYBN, K7K4X1_SOYBN, K7KPQ8_SOYBN, K7LE02_SOYBN, K7LID6_SOYBN, K7LT92_SOYBN
DapA-like, and Transcription factor, TCP: I1LV51_SOYBN, I1M1I0_SOYBN, K7M2K4_SOYBN, DHPS1, NAC1
Chitinase class I, and Cytokinin dehydrogenase 1, FAD and cytokinin binding: A0A0R0HQE5, C6SWC0_SOYBN, I1MGH1_SOYBN, I1N4Z6_SOYBN, K7LC52_SOYBN
Mixed, incl. MnmG, N-terminal domain, and tRNA methyl transferase HUP domain: A0A0R0HTV9, LOC100818096, I1JVH7_SOYBN, I1K513_SOYBN, I1KNW3_SOYBN, I1LJW0_SOYBN, I1MAS2_SOYBN, K7K4X1_SOYBN, K7LE02_SOYBN, K7LID6_SOYBN, K7LT92_SOYBN
MnmE, helical domain, and GidA associated domain 3: LOC100818096, I1JVH7_SOYBN, I1K513_SOYBN, I1KNW3_SOYBN, I1LJW0_SOYBN, K7LE02_SOYBN
Mixed, incl. Hydroxyisourate hydrolase activity, and Glycoside hydrolase, family 19: A0A0R0IXS2, HIUHase, A0A0R0L2G5, A0A0R0L459, LOC106794108, I1J8E1_SOYBN, I1KYK7_SOYBN, I1KYK8_SOYBN, I1MBS8_SOYBN, I1MMY2_SOYBN, I1N6E8_SOYBN, K7LXP5_SOYBN, CYP81E11, GSTU9, Chia1
Chitin-binding, and Glycoside hydrolase, family 19: A0A0R0IXS2, I1J8E1_SOYBN, I1MMY2_SOYBN, I1N6E8_SOYBN, Chia1
Hydroxyisourate hydrolase activity, and Cellulose synthase: HIUHase, A0A0R0L2G5, I1KYK7_SOYBN, I1KYK8_SOYBN, I1MBS8_SOYBN
Mixed, incl. ACT domain-containing protein ACR1-12, and Phospholipase A1 PLIP1/2/3, chloroplastic: A0A0R0J1Q5, A0A0R0K5Y3, LOC100817101, C6TIK4_SOYBN, I1JEJ6_SOYBN, I1JQQ7_SOYBN, I1JTV7_SOYBN, I1JUX3_SOYBN, I1K9F9_SOYBN, I1KGJ5_SOYBN, I1KGS6_SOYBN, I1KHN6_SOYBN, I1KN54_SOYBN, I1KV29_SOYBN, I1KZH6_SOYBN, I1L491_SOYBN, I1L5S1_SOYBN, I1L7R1_SOYBN, I1L907_SOYBN, I1LF17_SOYBN, I1LFH1_SOYBN, I1LNQ9_SOYBN, I1M5Y7_SOYBN, I1MCA5_SOYBN, I1MFA1_SOYBN, I1MRC2_SOYBN, I1N037_SOYBN, I1N552_SOYBN, I1N5F2_SOYBN, I1N7U8_SOYBN, I1NBB1_SOYBN, I1NFC6_SOYBN, K7K279_SOYBN, K7L9D0_SOYBN, K7LGY4_SOYBN
Mixed, incl. Phospholipase A1 PLIP1/2/3, chloroplastic, and Histone phosphorylation: A0A0R0K5Y3, LOC100817101, C6TIK4_SOYBN, I1JQQ7_SOYBN, I1JTV7_SOYBN, I1JUX3_SOYBN, I1K9F9_SOYBN, I1KGJ5_SOYBN, I1KGS6_SOYBN, I1KHN6_SOYBN, I1KV29_SOYBN, I1KZH6_SOYBN, I1L5S1_SOYBN, I1L7R1_SOYBN, I1LFH1_SOYBN, I1LNQ9_SOYBN, I1MCA5_SOYBN, I1N5F2_SOYBN, I1NBB1_SOYBN, K7L9D0_SOYBN, K7LGY4_SOYBN
Mixed, incl. Phospholipase A1 PLIP1/2/3, chloroplastic, and Negative regulation of abscisic acid-activated signaling pathway: A0A0R0K5Y3, LOC100817101, C6TIK4_SOYBN, I1JQQ7_SOYBN, I1JUX3_SOYBN, I1K9F9_SOYBN, I1KGJ5_SOYBN, I1KGS6_SOYBN, I1KV29_SOYBN, I1KZH6_SOYBN, I1L5S1_SOYBN, I1LFH1_SOYBN, I1LNQ9_SOYBN, I1MCA5_SOYBN, I1NBB1_SOYBN, K7L9D0_SOYBN
Mixed, incl. Phospholipase A1 PLIP1/2/3, chloroplastic, and Positive regulation of isoprenoid metabolic process: A0A0R0K5Y3, C6TIK4_SOYBN, I1JQQ7_SOYBN, I1JUX3_SOYBN, I1K9F9_SOYBN, I1KGS6_SOYBN, I1KZH6_SOYBN, I1L5S1_SOYBN, I1LNQ9_SOYBN, I1NBB1_SOYBN, K7L9D0_SOYBN
Mixed, incl. Phospholipase A1 PLIP1/2/3, chloroplastic, and Positive regulation of isoprenoid metabolic process: A0A0R0K5Y3, C6TIK4_SOYBN, I1L5S1_SOYBN, I1NBB1_SOYBN, K7L9D0_SOYBN
ACT domain-containing protein ACR1-12, and PB1 domain: A0A0R0J1Q5, I1JEJ6_SOYBN, I1KN54_SOYBN, I1L491_SOYBN, I1L907_SOYBN, I1LF17_SOYBN, I1M5Y7_SOYBN, I1MFA1_SOYBN, I1MRC2_SOYBN, I1N552_SOYBN, I1N7U8_SOYBN, I1NFC6_SOYBN
ACT domain-containing protein ACR1-12, and Protein self-association: I1L907_SOYBN, I1LF17_SOYBN, I1MFA1_SOYBN, I1MRC2_SOYBN, I1N7U8_SOYBN, I1NFC6_SOYBN
Mixed, incl. RING finger protein Unkempt-like, and FCP1-like phosphatase, phosphatase domain: LOC100817542, A0A0R0F5G2, A0A0R0FP00, LOC100796271, A0A0R0HKT1, A0A0R0KHE8, I1JBH3_SOYBN, I1JDJ6_SOYBN, I1JPI9_SOYBN, I1JTC7_SOYBN, C3H9, I1KPY1_SOYBN, I1KWR8_SOYBN, I1L2G5_SOYBN, I1LAB5_SOYBN, I1LDX7_SOYBN, I1LLK7_SOYBN, I1LR16_SOYBN, I1LVD6_SOYBN, I1M4P4_SOYBN, I1MBB4_SOYBN, I1MEK9_SOYBN, I1MJP7_SOYBN, I1MUP9_SOYBN, I1MVV0_SOYBN, I1MZZ2_SOYBN, I1N441_SOYBN, I1NGM4_SOYBN, K7K3X3_SOYBN, K7K6V5_SOYBN, K7LIT0_SOYBN, K7MYY2_SOYBN
Mixed, incl. RING finger protein Unkempt-like, and FCP1-like phosphatase, phosphatase domain: LOC100817542, A0A0R0F5G2, A0A0R0FP00, LOC100796271, A0A0R0HKT1, A0A0R0KHE8, I1JBH3_SOYBN, I1JDJ6_SOYBN, I1JPI9_SOYBN, I1JTC7_SOYBN, C3H9, I1KWR8_SOYBN, I1L2G5_SOYBN, I1LAB5_SOYBN, I1LLK7_SOYBN, I1LVD6_SOYBN, I1M4P4_SOYBN, I1MBB4_SOYBN, I1MEK9_SOYBN, I1MJP7_SOYBN, I1MVV0_SOYBN, I1MZZ2_SOYBN, I1N441_SOYBN, K7K6V5_SOYBN, K7LIT0_SOYBN, K7MYY2_SOYBN
Mixed, incl. RING finger protein Unkempt-like, and Phospholipase A1 PLIP1/2/3, chloroplastic: LOC100817542, LOC100796271, A0A0R0HKT1, I1JBH3_SOYBN, I1L2G5_SOYBN, I1LAB5_SOYBN, I1LLK7_SOYBN, I1LVD6_SOYBN, I1M4P4_SOYBN, I1MBB4_SOYBN, I1MJP7_SOYBN, I1MVV0_SOYBN, I1MZZ2_SOYBN, I1N441_SOYBN, K7MYY2_SOYBN
RING finger protein Unkempt-like, and Protein of unknown function DUF3675: LOC100817542, I1LAB5_SOYBN, I1LVD6_SOYBN, I1M4P4_SOYBN, I1MJP7_SOYBN, K7MYY2_SOYBN
Phospholipase A1 PLIP1/2/3, chloroplastic, and RING finger protein Unkempt-like: A0A0R0HKT1, I1JBH3_SOYBN, I1MBB4_SOYBN, I1MVV0_SOYBN, I1MZZ2_SOYBN
Mixed, incl. FCP1-like phosphatase, phosphatase domain, and Amino acid/polyamine transporter 2: A0A0R0F5G2, A0A0R0FP00, A0A0R0KHE8, I1JDJ6_SOYBN, I1JPI9_SOYBN, I1JTC7_SOYBN, C3H9, I1KWR8_SOYBN, I1MEK9_SOYBN, K7K6V5_SOYBN, K7LIT0_SOYBN
Mixed, incl. FCP1-like phosphatase, phosphatase domain, and Amino acid/polyamine transporter 2: A0A0R0F5G2, A0A0R0FP00, A0A0R0KHE8, I1KWR8_SOYBN, K7K6V5_SOYBN, K7LIT0_SOYBN
PA domain, and Ethylene-activated signaling pathway: I1KPY1_SOYBN, I1LDX7_SOYBN, I1LR16_SOYBN, I1MUP9_SOYBN, K7K3X3_SOYBN
Mixed, incl. Vacuolar import/degradation Vid27, and Sugar phosphate transporter domain: LOC100819900, A0A0R0HC59, A0A0R0ICE4, LOC100792545, A0A0R0JZG5, LOC100810201, I1J761_SOYBN, I1JB17_SOYBN, I1JEU4_SOYBN, I1JI41_SOYBN, I1JNA6_SOYBN, I1JP84_SOYBN, I1JTJ3_SOYBN, I1K7Z6_SOYBN, I1KLZ7_SOYBN, I1KYT8_SOYBN, I1LFM6_SOYBN, I1LML8_SOYBN, I1LWD8_SOYBN, I1M7Z0_SOYBN, I1M800_SOYBN, I1MGK8_SOYBN, I1MZ60_SOYBN, I1NAE9_SOYBN, K7KAP8_SOYBN, K7KCX4_SOYBN, K7L7B6_SOYBN, K7LRN7_SOYBN, K7LUH7_SOYBN
Mixed, incl. Vacuolar import/degradation Vid27, and UAA transporter family: A0A0R0HC59, A0A0R0ICE4, LOC100792545, A0A0R0JZG5, I1J761_SOYBN, I1JEU4_SOYBN, I1JP84_SOYBN, I1JTJ3_SOYBN, I1K7Z6_SOYBN, I1KLZ7_SOYBN, I1KYT8_SOYBN, I1MGK8_SOYBN, I1MZ60_SOYBN, K7KAP8_SOYBN, K7KCX4_SOYBN, K7LUH7_SOYBN
Mixed, incl. Vacuolar import/degradation Vid27, and Phospholipase A1-II: A0A0R0HC59, LOC100792545, I1JEU4_SOYBN, I1JP84_SOYBN, I1JTJ3_SOYBN, I1K7Z6_SOYBN, I1KLZ7_SOYBN, I1MGK8_SOYBN, K7KAP8_SOYBN, K7KCX4_SOYBN, K7LUH7_SOYBN
Vacuolar import/degradation Vid27, and Phospholipase A1-II: I1JEU4_SOYBN, I1JTJ3_SOYBN, I1KLZ7_SOYBN, I1MGK8_SOYBN, K7KCX4_SOYBN, K7LUH7_SOYBN
